Phytohormone action > gibberellin > modification and degradation > SAM-dependent carboxyl methyltransferase (GAMT)
Brassica oleracea, MapMan bin assignment (PLAZA 5.0)

Identifier: 11.6.3.2
Parent bin: Phytohormone action > gibberellin > modification and degradation

Genes assigned to this bin (3):
- BolC1t02158H
- BolC3t14018H
- BolC8t48661H
